A KEGG organism pathway
Organism: Rhodococcus pseudokoreensis (Prokaryotes > Bacteria > Actinomycetota > Rhodococcus)
Projected from a reference pathway through KEGG orthologs, so not all of it need apply to this organism.

[Reactions]
Palmitoyl-CoA => 3-Dehydrosphinganine. Palmitoyl-CoA + L-Serine <=> 3-Dehydrosphinganine + CoA + CO2 (R01281, EC 2.3.1.50). Catalysed by serine palmitoyltransferase: JWS13_32215.
Digalactosylceramide => Galactosylceramide. Digalactosylceramide + H2O <=> Galactosylceramide + D-Galactose (R04019, EC 3.2.1.22). Catalysed by alpha-galactosidase: JWS13_14120.
Sulfatide => Galactosylceramide. Sulfatide + H2O <=> Galactosylceramide + Sulfate (R04856, EC 3.1.6.1). Catalysed by arylsulfatase: JWS13_20075.
alpha-D-Galactosyl-(1->4)-beta-D-galactosyl-(1->4)-beta-D-glucosyl-(1<->1)-ceramide => Lactosylceramide. alpha-D-Galactosyl-(1->4)-beta-D-galactosyl-(1->4)-beta-D-glucosyl-(1<->1)-ceramide + H2O <=> D-Galactose + Lactosylceramide (R03618, EC 3.2.1.22). Catalysed by alpha-galactosidase: JWS13_14120.

This pathway is Sphingolipid metabolism - Rhodococcus pseudokoreensis.
KEGG pathway rpsk00600
Class: Metabolism > Lipid metabolism
